A KEGG organism pathway
Organism: Herbaspirillum sp. meg3 (Prokaryotes > Bacteria > Betaproteobacteria > Herbaspirillum)
Projected from a reference pathway through KEGG orthologs, so not all of it need apply to this organism.

## Reaction sequence 1 (genes listed for only part of it)
1) L-Glutamate => 4-Aminobutanoate. Reaction R00261. No gene is listed for this step.
2) 4-Aminobutanoate <=> Succinate semialdehyde. 4-Aminobutanoate + 2-Oxoglutarate <=> Succinate semialdehyde + L-Glutamate (R01648, EC 2.6.1.19). Catalysed by 4-aminobutyrate aminotransferase: gabT (hmeg3_12005).
3) Succinate semialdehyde => Succinate. Succinate semialdehyde + NAD+ + H2O <=> Succinate + NADH + H+ (R00713, EC 1.2.1.16, 1.2.1.24). Catalysed by succinate-semialdehyde dehydrogenase / glutarate-semialdehyde dehydrogenase: gabD (hmeg3_03735), hmeg3_06930, hmeg3_12030, hmeg3_18875, hmeg3_23775; succinate-semialdehyde dehydrogenase: hmeg3_06230. Alternatively: Succinate semialdehyde + NADP+ + H2O <=> Succinate + NADPH + H+ (R00714, EC 1.2.1.16, 1.2.1.79). Catalysed by succinate-semialdehyde dehydrogenase / glutarate-semialdehyde dehydrogenase: gabD, hmeg3_06930, hmeg3_12030, hmeg3_18875, hmeg3_23775; succinate-semialdehyde dehydrogenase: hmeg3_06230.

## Further reactions
L-Glutamate <=> Ammonia + 2-Oxoglutarate. L-Glutamate + NAD+ + H2O <=> 2-Oxoglutarate + Ammonia + NADH + H+ (R00243, EC 1.4.1.3). Catalysed by glutamate dehydrogenase (NAD(P)+): hmeg3_04665.
L-Glutamate <=> Ammonia + 2-Oxoglutarate. L-Glutamate + NADP+ + H2O <=> 2-Oxoglutarate + Ammonia + NADPH + H+ (R00248, EC 1.4.1.13, 1.4.1.3). Catalysed by glutamate dehydrogenase (NAD(P)+): hmeg3_04665; glutamate synthase (NADPH) large chain: hmeg3_04280; glutamate synthase (NADPH) small chain: gltD (hmeg3_04285).
L-Glutamine + 2-Oxoglutarate => L-Glutamate. 2 L-Glutamate + NADP+ <=> L-Glutamine + 2-Oxoglutarate + NADPH + H+ (R00114, EC 1.4.1.13). Catalysed by glutamate synthase (NADPH) large chain: hmeg3_04280; glutamate synthase (NADPH) small chain: gltD.
L-Glutamate => L-Glutamine. ATP + L-Glutamate + Ammonia <=> ADP + Orthophosphate + L-Glutamine (R00253, EC 6.3.1.2). Catalysed by glutamine synthetase: glnA (hmeg3_15470).
L-Glutamine => Ammonia + L-Glutamate. L-Glutamine + H2O <=> L-Glutamate + Ammonia (R00256, EC 3.5.1.38, 6.3.5.5). Catalysed by carbamoyl-phosphate synthase large subunit: carB (hmeg3_06525); carbamoyl-phosphate synthase small subunit: hmeg3_06520; glutamin-(asparagin-)ase: hmeg3_17630.
L-Glutamine => Carbamoyl phosphate. 2 ATP + L-Glutamine + HCO3- + H2O <=> 2 ADP + Orthophosphate + L-Glutamate + Carbamoyl phosphate (R00575, EC 6.3.5.5). Catalysed by carbamoyl-phosphate synthase large subunit: carB; carbamoyl-phosphate synthase small subunit: hmeg3_06520.
L-Glutamine => D-Glucosamine 6-phosphate. L-Glutamine + D-Fructose 6-phosphate <=> L-Glutamate + D-Glucosamine 6-phosphate (R00768, EC 2.6.1.16). Catalysed by glutamine---fructose-6-phosphate transaminase (isomerizing): glmS (hmeg3_01890), hmeg3_11010.
L-Glutamine => 5-Phosphoribosylamine. 5-Phosphoribosylamine + Diphosphate + L-Glutamate <=> L-Glutamine + 5-Phospho-alpha-D-ribose 1-diphosphate + H2O (R01072, EC 2.4.2.14). Catalysed by amidophosphoribosyltransferase: hmeg3_17185.
(S)-1-Pyrroline-5-carboxylate <=> L-Glutamate. (S)-1-Pyrroline-5-carboxylate + NAD+ + 2 H2O <=> L-Glutamate + NADH + H+ (R00707, EC 1.2.1.88). Catalysed by RHH-type transcriptional regulator, proline utilization regulon repressor / proline dehydrogenase / delta 1-pyrroline-5-carboxylate dehydrogenase: putA (hmeg3_22490).
(S)-1-Pyrroline-5-carboxylate <=> L-Glutamate. (S)-1-Pyrroline-5-carboxylate + NADP+ + 2 H2O <=> L-Glutamate + NADPH + H+ (R00708, EC 1.2.1.88). Catalysed by RHH-type transcriptional regulator, proline utilization regulon repressor / proline dehydrogenase / delta 1-pyrroline-5-carboxylate dehydrogenase: putA.
L-Alanine <=> Pyruvate. L-Alanine + 2-Oxoglutarate <=> Pyruvate + L-Glutamate (R00258, EC 2.6.1.2). Catalysed by alanine-synthesizing transaminase: hmeg3_08465.
L-Alanine => Pyruvate. L-Alanine + Glyoxylate <=> Pyruvate + Glycine (R00369, EC 2.6.1.44). Catalysed by alanine-glyoxylate transaminase / serine-glyoxylate transaminase / serine-pyruvate transaminase: hmeg3_07730.
L-Aspartate <=> Oxaloacetate. L-Aspartate + 2-Oxoglutarate <=> Oxaloacetate + L-Glutamate (R00355, EC 2.6.1.1). Catalysed by aspartate aminotransferase: hmeg3_23520.
L-Aspartate => Oxaloacetate. L-Aspartate + H2O + Oxygen <=> Oxaloacetate + Ammonia + Hydrogen peroxide (R00357, EC 1.4.3.16). Catalysed by L-aspartate oxidase: hmeg3_10175.
L-Aspartate => L-Alanine. L-Aspartate <=> L-Alanine + CO2 (R00397, EC 4.1.1.12). Catalysed by aspartate 4-decarboxylase: hmeg3_11990.
L-Asparagine => L-Aspartate. L-Asparagine + H2O <=> L-Aspartate + Ammonia (R00485, EC 3.5.1.1, 3.5.1.38). Catalysed by L-asparaginase: hmeg3_02730, hmeg3_04235; glutamin-(asparagin-)ase: hmeg3_17630; L-asparaginase / beta-aspartyl-peptidase: hmeg3_16305.
L-Aspartate <=> D-Aspartate (R00491, EC 5.1.1.13). Catalysed by aspartate racemase: hmeg3_22670, hmeg3_24405.
L-Aspartate => N6-(1,2-Dicarboxyethyl)-AMP. GTP + IMP + L-Aspartate <=> GDP + Orthophosphate + N6-(1,2-Dicarboxyethyl)-AMP (R01135, EC 6.3.4.4). Catalysed by adenylosuccinate synthase: hmeg3_08920.
N6-(1,2-Dicarboxyethyl)-AMP => Fumarate. N6-(1,2-Dicarboxyethyl)-AMP <=> Fumarate + AMP (R01083, EC 4.3.2.2). Catalysed by adenylosuccinate lyase: hmeg3_20005.
L-Aspartate => N-Carbamoyl-L-aspartate. Carbamoyl phosphate + L-Aspartate <=> Orthophosphate + N-Carbamoyl-L-aspartate (R01397, EC 2.1.3.2). Catalysed by aspartate carbamoyltransferase catalytic subunit: hmeg3_21380.
L-Aspartate => N-(L-Arginino)succinate. ATP + L-Citrulline + L-Aspartate <=> AMP + Diphosphate + N-(L-Arginino)succinate (R01954, EC 6.3.4.5). Catalysed by argininosuccinate synthase: hmeg3_06865.
N-(L-Arginino)succinate => Fumarate. N-(L-Arginino)succinate <=> Fumarate + L-Arginine (R01086, EC 4.3.2.1). Catalysed by argininosuccinate lyase: argH (hmeg3_16935), hmeg3_20685, argH (hmeg3_23435).

The pathway described above: Alanine, aspartate and glutamate metabolism - Herbaspirillum sp. meg3
KEGG pathway hee00250
Class: Metabolism > Amino acid metabolism
